Organism: Hyphomonas neptunium ATCC 15444. Proteins placed by automatic annotation (unreviewed entries).

Sub-pathway: acetoacetate and fumarate from L-phenylalanine
Step 1 of 6: phenylalanine 4-monooxygenase (EC 1.14.16.1). Genes: phhA (HNE_1395, Q0C2D1)
  (6R)-L-erythro-5,6,7,8-tetrahydrobiopterin + L-phenylalanine + O2 = (4aS,6R)-4a-hydroxy-L-erythro-5,6,7,8-tetrahydrobiopterin + L-tyrosine [RHEA:20273]

Pathway: L-phenylalanine degradation (amino-acid degradation) in Hyphomonas neptunium ATCC 15444.
